Lipopolysaccharide biosynthesis in Butyrivibrio sp. CAG:318 (metagenomic species pangenome msp_0294)
Subsystem of Gut microbiome atlas model msp_0294, a genome-scale metabolic model of Butyrivibrio sp. CAG:318 (metagenomic species pangenome msp_0294). It holds 13 reactions.
The model file names no subsystems; reactions are grouped by the subsystem or pathway that their identifiers have in BiGG, VMH, KEGG or MetaCyc, so a group may be only a fragment of its pathway.

reaction | equation | compartment | EC | gene rule | PMID
rxn02404: 3-Deoxy-D-manno-octulosonate-8-phosphate 8-phosphohydrolase | H2O + 3-Deoxy-D-manno-octulosonate8-phosphate -> Phosphate + H+ + KDO | cytosol | 3.1.3.45 | - | -
rxn02405: CTP:3-deoxy-D-manno-octulosonate cytidylyltransferase | CTP + KDO -> PPi + CMP-KDO | cytosol | 2.7.7.38 | - | -
rxn03182: 3-deoxy-D-manno-octulosonic acid transferase | CMP-KDO + Lipid IV(A) <-> CMP + KDO-lipid IV(A) | cytosol | 2.-.-.- | - | -
rxn03439: 3-deoxy-D-manno-octulosonic acid transferase | CMP-KDO + KDO-lipid IV(A) <-> CMP + kdo2-lipid iva | cytosol | 2.-.-.- | - | -
rxn03917: sedoheptulose 7-phosphate isomerase | Sedoheptulose7-phosphate <-> D-Glycero-D-manno-heptose7-phosphate | cytosol | 5.-.-.- | - | -
rxn03918: D-glycero-D-manno-heptose 7-phosphate kinase | ATP + D-Glycero-D-manno-heptose7-phosphate -> ADP + D-Glycero-D-manno-heptose1-7-bisphosphate | cytosol | 2.7.-.-, 2.7.1.- | - | -
rxn03919: D-glycero-D-manno-heptose 1,7-bisphosphate phosphatase | H2O + D-Glycero-D-manno-heptose1-7-bisphosphate -> Phosphate + H+ + D-Glycero-D-manno-heptose1-phosphate | cytosol | 3.1.-.- | - | -
rxn03916: D-glycero-D-manno-hepose 1-phosphate adenyltransferase | ATP + D-Glycero-D-manno-heptose1-phosphate <-> PPi + ADP-D-glycero-D-manno-heptose | cytosol | 2.7.-.-, 2.7.7.- | - | -
rxn03511: ADP-D-glycero-D-manno-heptose 6-epimerase | ADP-D-glycero-D-manno-heptose <-> ADP-L-glycero-D-manno-heptose | cytosol | 5.1.3.20 | - | -
rxn06723: UDP-3-O-(3-hydroxymyristoyl)glucosamine acyltransferase | UDP-3-O-(beta-hydroxymyristoyl)-D-glucosamine + HMA -> H+ + UDP-2,3-bis(3-hydroxytetradecanoyl)glucosamine + ACP | cytosol | 2.3.1.- | - | -
rxn03130: UDP-2,3-bis(3-hydroxytetradecanoyl)glucosamine diphosphatase | H2O + UDP-2,3-bis(3-hydroxytetradecanoyl)glucosamine -> UMP + Lipid X | cytosol | 3.6.1.- | - | -
rxn03159: UDP-2,3-bis(3-hydroxytetradecanoyl)-beta-D-glucosamine:2,3-bis-(3- | UDP-2,3-bis(3-hydroxytetradecanoyl)glucosamine + Lipid X <-> UDP + Lipid A disaccharide | cytosol | 2.4.1.182 | - | -
rxn06729: (R)-3-Hydroxytetradecanoly-[acyl-carrier-protein]:UDP-N-acetyl- | UDP-N-acetylglucosamine + HMA -> UDP-3-O-(beta-hydroxymyristoyl)-N-acetylglucosamine + ACP | cytosol | 2.3.1.129 | - | -